Pathway: Pyruvate metabolism - Brucella pinnipedialis B2/94
KEGG pathway bpp00620
Organism: Brucella pinnipedialis B2/94 (Prokaryotes > Bacteria > Alphaproteobacteria > Brucella)
Derived from the reference map by orthology, which does not show that the pathway is active here.
Class: Metabolism > Carbohydrate metabolism

## Pyruvate oxidation, pyruvate => acetyl-CoA (module M00307, complete in this genome)
Step 1: Pyruvate + Thiamin diphosphate => 2-(alpha-Hydroxyethyl)thiamine diphosphate. Pyruvate + Thiamin diphosphate <=> 2-(alpha-Hydroxyethyl)thiamine diphosphate + CO2 (R00014, EC 1.2.4.1). Catalysed by pyruvate dehydrogenase E1 component subunit alpha: pdhA (BPI_I1176); pyruvate dehydrogenase E1 component subunit beta: pdhB (BPI_I1175).
Step 2: 2-(alpha-Hydroxyethyl)thiamine diphosphate + Enzyme N6-(lipoyl)lysine <=> [Dihydrolipoyllysine-residue acetyltransferase] S-acetyldihydrolipoyllysine + Thiamin diphosphate (R03270, EC 1.2.4.1). Catalysed by pyruvate dehydrogenase E1 component subunit alpha: pdhA; pyruvate dehydrogenase E1 component subunit beta: pdhB.
Step 3: [Dihydrolipoyllysine-residue acetyltransferase] S-acetyldihydrolipoyllysine <=> Acetyl-CoA + Enzyme N6-(dihydrolipoyl)lysine. Acetyl-CoA + Enzyme N6-(dihydrolipoyl)lysine <=> CoA + [Dihydrolipoyllysine-residue acetyltransferase] S-acetyldihydrolipoyllysine (R02569, EC 2.3.1.12). Catalysed by pyruvate dehydrogenase E2 component (dihydrolipoyllysine-residue acetyltransferase): BPI_I1174, BPI_II33.
* Alternative to steps 1-3: Pyruvate => Acetyl-CoA. Pyruvate + CoA + NAD+ <=> Acetyl-CoA + CO2 + NADH + H+ (R00209, EC 1.2.1.104). Catalysed by pyruvate dehydrogenase E1 component subunit alpha: pdhA; pyruvate dehydrogenase E1 component subunit beta: pdhB; dihydrolipoyl dehydrogenase: lpdA-1 (BPI_I1173), lpdA-2 (BPI_I1977), lpdA-3 (BPI_II508); pyruvate dehydrogenase E2 component (dihydrolipoyllysine-residue acetyltransferase): BPI_I1174, BPI_II33.
Step 4: Enzyme N6-(dihydrolipoyl)lysine <=> Enzyme N6-(lipoyl)lysine. Enzyme N6-(dihydrolipoyl)lysine + NAD+ <=> Enzyme N6-(lipoyl)lysine + NADH + H+ (R07618, EC 1.8.1.4). Catalysed by dihydrolipoyl dehydrogenase: lpdA-1, lpdA-2, lpdA-3.

## CAM (Crassulacean acid metabolism), light (module M00169, complete in this genome)
Step 1: (S)-Malate <=> Pyruvate + CO2. (S)-Malate + NADP+ <=> Pyruvate + CO2 + NADPH + H+ (R00216, EC 1.1.1.40). Catalysed by malate dehydrogenase (oxaloacetate-decarboxylating)(NADP+): maeB (BPI_I1058).
Step 2: Pyruvate <=> Phosphoenolpyruvate. ATP + Pyruvate + Orthophosphate <=> AMP + Phosphoenolpyruvate + Diphosphate (R00206, EC 2.7.9.1). Catalysed by pyruvate, orthophosphate dikinase: ppdK (BPI_I529).

## Further reactions
* Acetyl phosphate <=> Acetate. ATP + Acetate <=> ADP + Acetyl phosphate (R00315, EC 2.7.2.1). Catalysed by acetate kinase: ackA (BPI_II366).
* Oxaloacetate <=> (S)-Malate. (S)-Malate + NAD+ <=> Oxaloacetate + NADH + H+ (R00342, EC 1.1.1.37). Catalysed by malate dehydrogenase: mdh (BPI_I1986).
* Acetate <=> Acetyl adenylate. ATP + Acetate <=> Diphosphate + Acetyl adenylate (R00316, EC 6.2.1.1). Catalysed by acetyl-CoA synthetase: BPI_I1867, BPI_II432.
* Acetyl adenylate <=> Acetyl-CoA. Acetyl adenylate + CoA <=> AMP + Acetyl-CoA (R00236, EC 6.2.1.1). Catalysed by acetyl-CoA synthetase: BPI_I1867, BPI_II432.
* Acetyl-CoA => Acetoacetyl-CoA. 2 Acetyl-CoA <=> CoA + Acetoacetyl-CoA (R00238, EC 2.3.1.9). Catalysed by acetyl-CoA C-acetyltransferase: phbA-1 (BPI_I1830), phbA-2 (BPI_II430), BPI_II554.
* Pyruvate => Oxaloacetate. ATP + Pyruvate + HCO3- <=> ADP + Orthophosphate + Oxaloacetate (R00344, EC 6.4.1.1). Catalysed by pyruvate carboxylase: pyc (BPI_I1839).
* Acetate <=> Acetyl-CoA. Succinyl-CoA + Acetate <=> Acetyl-CoA + Succinate (R10343, EC 2.8.3.18). Catalysed by succinyl-CoA:acetate CoA-transferase: BPI_I1101.
* Acetyl-CoA => Malonyl-CoA. ATP + Acetyl-CoA + HCO3- <=> ADP + Orthophosphate + Malonyl-CoA (R00742, EC 6.4.1.2). Catalysed by acetyl-CoA carboxylase, biotin carboxylase subunit: accC (BPI_I946); acetyl-CoA carboxylase carboxyl transferase subunit alpha: accA (BPI_I2090); acetyl-CoA carboxylase carboxyl transferase subunit beta: accD (BPI_I2165); acetyl-CoA carboxylase biotin carboxyl carrier protein: accB (BPI_I947).
* Acetyl-CoA <=> Acetate. Acetyl-CoA + Propanoate <=> Acetate + Propanoyl-CoA (R00928, EC 2.8.3.1). Catalysed by propionate CoA-transferase: BPI_I2105.
* Acetyl-CoA => alpha-Isopropylmalate. alpha-Isopropylmalate + CoA <=> Acetyl-CoA + 3-Methyl-2-oxobutanoic acid + H2O (R01213, EC 2.3.3.13). Catalysed by 2-isopropylmalate synthase: leuA (BPI_I1620), BPI_I711.
* Oxaloacetate <=> Phosphoenolpyruvate. ATP + Oxaloacetate <=> ADP + Phosphoenolpyruvate + CO2 (R00341, EC 4.1.1.49). Catalysed by phosphoenolpyruvate carboxykinase (ATP): pckA (BPI_I2147).
* (S)-Malate <=> Fumarate. (S)-Malate <=> Fumarate + H2O (R01082, EC 4.2.1.2). Catalysed by fumarate hydratase, class I: fumB (BPI_I997); fumarate hydratase, class II: fumC (BPI_II190).
* (S)-Lactate => Pyruvate. (S)-Lactate + 2 Ferricytochrome c <=> Pyruvate + 2 Ferrocytochrome c + 2 H+ (R00196, EC 1.1.2.3). Catalysed by L-lactate dehydrogenase (cytochrome): lldD (BPI_II976).
* Acetaldehyde <=> Acetate. Acetaldehyde + NAD+ + H2O <=> Acetate + NADH + H+ (R00710, EC 1.2.1.3). Catalysed by aldehyde dehydrogenase (NAD+): BPI_II1069, BPI_II571, BPI_II729.
* Acetaldehyde <=> Acetate. Acetaldehyde + NADP+ + H2O <=> Acetate + NADPH + H+ (R00711, EC 1.2.1.-). Catalysed by aldehyde dehydrogenase: BPI_I204.
* Ethanol <=> Acetaldehyde. Ethanol + NAD+ <=> Acetaldehyde + NADH + H+ (R00754, EC 1.1.1.1). Catalysed by S-(hydroxymethyl)glutathione dehydrogenase / alcohol dehydrogenase: BPI_I131; alcohol dehydrogenase, propanol-preferring: BPI_I1104, BPI_I205.
* (R)-S-Lactoylglutathione => (R)-Lactate. (R)-S-Lactoylglutathione + H2O <=> Glutathione + (R)-Lactate (R01736, EC 3.1.2.6). Catalysed by hydroxyacylglutathione hydrolase: BPI_I1571, gloB (BPI_I1995).
* (R)-Lactaldehyde <=> Methylglyoxal. (R)-Lactaldehyde + NAD+ <=> Methylglyoxal + NADH + H+ (R02527, EC 1.1.1.79). Catalysed by glyoxylate/hydroxypyruvate reductase: BPI_I5.
* (R)-S-Lactoylglutathione <=> Methylglyoxal. (R)-S-Lactoylglutathione <=> Glutathione + Methylglyoxal (R02530, EC 4.4.1.5). Catalysed by lactoylglutathione lyase: gloA (BPI_I1318), BPI_I57.

## Compounds on the reference map, across all species
Pyruvate; Acetyl-CoA; Acetate; Oxaloacetate; Succinate; Formate; Thiamin diphosphate; Phosphoenolpyruvate; Malonyl-CoA; Acetaldehyde; Fumarate; (S)-Malate; (S)-Lactate; Acetyl phosphate; (R)-Lactate; Acetoacetyl-CoA; (S)-Lactaldehyde; Ethanol; Methylglyoxal; (R)-Lactaldehyde; (R)-2-Hydroxybutane-1,2,4-tricarboxylate; (R)-2-Ethylmalate; alpha-Isopropylmalate; Acetylenedicarboxylate; (R)-S-Lactoylglutathione; 2-Hydroxyethylenedicarboxylate; 2-(alpha-Hydroxyethyl)thiamine diphosphate; Acetyl adenylate; 2-Propylmalate; Enzyme N6-(lipoyl)lysine; Enzyme N6-(dihydrolipoyl)lysine; [Dihydrolipoyllysine-residue acetyltransferase] S-acetyldihydrolipoyllysine

## Modules complete in this genome
* Pyruvate oxidation, pyruvate => acetyl-CoA (M00307)
* CAM (Crassulacean acid metabolism), light (M00169)

## Related pathways
* Glycolysis / Gluconeogenesis; Citrate cycle (TCA cycle); Fatty acid biosynthesis; Alanine, aspartate and glutamate metabolism; Glycine, serine and threonine metabolism; Valine, leucine and isoleucine biosynthesis; Lysine biosynthesis; Glyoxylate and dicarboxylate metabolism; Propanoate metabolism; Butanoate metabolism; Nicotinate and nicotinamide metabolism
